Organism: Trifolium pratense
Source: MapMan bin assignment (PLAZA 5.0)

Component (2):
TPR.G17239, TPR.G23813

Component UBN (2):
TPR.G28812, TPR.G30547

Component CABIN1 (1):
TPR.G12374

MapMan bin: Chromatin organisation > histone chaperone activities > HIRA histone chaperone complex
Identifier: 12.2.3
Parent bin: Chromatin organisation > histone chaperone activities
Child terms with annotated genes: Chromatin organisation > histone chaperone activities > HIRA histone chaperone complex > component HIRA (2); Chromatin organisation > histone chaperone activities > HIRA histone chaperone complex > component UBN (2); Chromatin organisation > histone chaperone activities > HIRA histone chaperone complex > component CABIN1 (1)
